Transport in Sporosarcina sp. (part 2 of 2)
Subsystem of Sporosarcina_sp__MAG_01__testmultiplegenomes_RAST_fbamodel_SEED_model (TheMEMOLab/SalmonMicrobialGenomeAtlas_SMGA), a genome-scale metabolic model of Sporosarcina sp.. It holds 142 reactions and 120 genes.
The model file names no subsystems; reactions are grouped by the subsystem or pathway that their identifiers have in BiGG, VMH, KEGG or MetaCyc, so a group may be only a fragment of its pathway.

67. Glycine betaine transport via proton symport reversible, EC 2.A.1.6.-
   H+ [extracellular_0] + BET [extracellular_0] ⇌ H+ [cytosol_0] + BET [cytosol_0]
   Genes: Sporosarcina_sp._MAG_01__testmultiplegenomes.RAST.CDS.2187 or (Sporosarcina_sp._MAG_01__testmultiplegenomes.RAST.CDS.540 or Sporosarcina_sp._MAG_01__testmultiplegenomes.RAST.CDS.639 or Sporosarcina_sp._MAG_01__testmultiplegenomes.RAST.CDS.2520 or Sporosarcina_sp._MAG_01__testmultiplegenomes.RAST.CDS.1217)

68. Alanine Sodium symporter
   L-Alanine [extracellular_0] + Na+ [extracellular_0] → L-Alanine [cytosol_0] + Na+ [cytosol_0]
   Genes: Sporosarcina_sp._MAG_01__testmultiplegenomes.RAST.CDS.2381

69. ZN2t4
   Zn2+ [cytosol_0] + H+ [extracellular_0] + K+ [extracellular_0] ⇌ Zn2+ [extracellular_0] + H+ [cytosol_0] + K+ [cytosol_0]
   Genes: Sporosarcina_sp._MAG_01__testmultiplegenomes.RAST.CDS.2199

70. Gly-Try ABC transporters, EC 3.A.1.5.-
   H2O [cytosol_0] + ATP [cytosol_0] + Gly-Tyr [extracellular_0] → ADP [cytosol_0] + Phosphate [cytosol_0] + H+ [cytosol_0] + Gly-Tyr [cytosol_0]
   Genes: Sporosarcina_sp._MAG_01__testmultiplegenomes.RAST.CDS.623

71. ATP phosphohydrolase ferric ion transporting, EC 3.6.3.30, 7.2.2.e
   H2O [cytosol_0] + ATP [cytosol_0] + fe3 [extracellular_0] → ADP [cytosol_0] + Phosphate [cytosol_0] + H+ [cytosol_0] + fe3 [cytosol_0]
   Genes: unknown gene

72. cobalt (Co+2) transport via diffusion (extracellular to periplasm)
   Co2+ [cytosol_0] ⇌ Co2+ [extracellular_0]
   Genes: Sporosarcina_sp._MAG_01__testmultiplegenomes.RAST.CDS.2107

73. arsenobetaine transport in via ABC system
   H2O [cytosol_0] + ATP [cytosol_0] + ARSENOBETAINE [extracellular_0] → ADP [cytosol_0] + Phosphate [cytosol_0] + H+ [cytosol_0] + ARSENOBETAINE [cytosol_0]
   Genes: Sporosarcina_sp._MAG_01__testmultiplegenomes.RAST.CDS.1529 and Sporosarcina_sp._MAG_01__testmultiplegenomes.RAST.CDS.1535 and Sporosarcina_sp._MAG_01__testmultiplegenomes.RAST.CDS.1534

74. L-methionine S-oxide transport via ABC system
   H2O [cytosol_0] + ATP [cytosol_0] + L-Methionine S-oxide [extracellular_0] → ADP [cytosol_0] + Phosphate [cytosol_0] + H+ [cytosol_0] + L-Methionine S-oxide [cytosol_0]
   Genes: (Sporosarcina_sp._MAG_01__testmultiplegenomes.RAST.CDS.187 or Sporosarcina_sp._MAG_01__testmultiplegenomes.RAST.CDS.679) and Sporosarcina_sp._MAG_01__testmultiplegenomes.RAST.CDS.188

75. Mercury (Hg+2) ABC transporter (periplasm)
   H2O [cytosol_0] + ATP [cytosol_0] + Hg2+ [cytosol_0] → ADP [cytosol_0] + Phosphate [cytosol_0] + H+ [cytosol_0] + Hg2+ [extracellular_0]
   Genes: Sporosarcina_sp._MAG_01__testmultiplegenomes.RAST.CDS.844 or Sporosarcina_sp._MAG_01__testmultiplegenomes.RAST.CDS.2237 or Sporosarcina_sp._MAG_01__testmultiplegenomes.RAST.CDS.2707

76. oligopeptide transporting ATPase, EC 3.6.3.23, 3.A.1.5.-
   H2O [cytosol_0] + ATP [cytosol_0] + Ala-Leu [extracellular_0] → ADP [cytosol_0] + Phosphate [cytosol_0] + H+ [cytosol_0] + Ala-Leu [cytosol_0]
   Genes: Sporosarcina_sp._MAG_01__testmultiplegenomes.RAST.CDS.623

77. cysteate transport via ABC system
   H2O [cytosol_0] + ATP [cytosol_0] + L-Cysteate [extracellular_0] → ADP [cytosol_0] + Phosphate [cytosol_0] + H+ [cytosol_0] + L-Cysteate [cytosol_0]
   Genes: Sporosarcina_sp._MAG_01__testmultiplegenomes.RAST.CDS.1200

78. oligopeptide transporting ATPase, EC 3.6.3.23
   H2O [cytosol_0] + ATP [cytosol_0] + gly-asp-L [extracellular_0] → ADP [cytosol_0] + Phosphate [cytosol_0] + H+ [cytosol_0] + gly-asp-L [cytosol_0]
   Genes: Sporosarcina_sp._MAG_01__testmultiplegenomes.RAST.CDS.623

79. MOPS transport via ABC system
   H2O [cytosol_0] + ATP [cytosol_0] + MOPS [extracellular_0] → ADP [cytosol_0] + Phosphate [cytosol_0] + H+ [cytosol_0] + MOPS [cytosol_0]
   Genes: Sporosarcina_sp._MAG_01__testmultiplegenomes.RAST.CDS.1200

80. cytochrome oxidase bd (menaquinol-8: 2 protons) (periplasm)
   0.5 O2 [cytosol_0] + 2 H+ [cytosol_0] + Menaquinol 8 [cytosol_0] → H2O [cytosol_0] + 2 H+ [extracellular_0] + Menaquinone 8 [cytosol_0]
   Genes: Sporosarcina_sp._MAG_01__testmultiplegenomes.RAST.CDS.503 or (Sporosarcina_sp._MAG_01__testmultiplegenomes.RAST.CDS.467 or Sporosarcina_sp._MAG_01__testmultiplegenomes.RAST.CDS.225) or (Sporosarcina_sp._MAG_01__testmultiplegenomes.RAST.CDS.466 or Sporosarcina_sp._MAG_01__testmultiplegenomes.RAST.CDS.224)

81. Hypoxanthine ion-coupled transport
   H+ [extracellular_0] + HYXN [extracellular_0] ⇌ H+ [cytosol_0] + HYXN [cytosol_0]
   Genes: Sporosarcina_sp._MAG_01__testmultiplegenomes.RAST.CDS.2565

82. Crotono-betaine ABC transport
   H2O [cytosol_0] + ATP [cytosol_0] + crotonobetaine [extracellular_0] → ADP [cytosol_0] + Phosphate [cytosol_0] + H+ [cytosol_0] + crotonobetaine [cytosol_0]
   Genes: Sporosarcina_sp._MAG_01__testmultiplegenomes.RAST.CDS.1529 and Sporosarcina_sp._MAG_01__testmultiplegenomes.RAST.CDS.1535 and Sporosarcina_sp._MAG_01__testmultiplegenomes.RAST.CDS.1534

83. sulfoacetate transport via ABC system
   H2O [cytosol_0] + ATP [cytosol_0] + Sulfoacetate [extracellular_0] → ADP [cytosol_0] + Phosphate [cytosol_0] + H+ [cytosol_0] + Sulfoacetate [cytosol_0]
   Genes: Sporosarcina_sp._MAG_01__testmultiplegenomes.RAST.CDS.1200

84. Dipeptide transport via ABC system (gly-pro-L), EC 3.A.1.5.-
   H2O [cytosol_0] + ATP [cytosol_0] + gly-pro-L [extracellular_0] → ADP [cytosol_0] + Phosphate [cytosol_0] + H+ [cytosol_0] + gly-pro-L [cytosol_0]
   Genes: Sporosarcina_sp._MAG_01__testmultiplegenomes.RAST.CDS.623

85. cytochrome-c oxidase (H+/e- = 2), EC 1.9.3.1
   0.5 O2 [cytosol_0] + 6 H+ [cytosol_0] + 2 Cytochrome c2+ [cytosol_0] → H2O [cytosol_0] + 4 H+ [extracellular_0] + 2 Cytochrome c3+ [cytosol_0]
   Genes: (Sporosarcina_sp._MAG_01__testmultiplegenomes.RAST.CDS.1415 or Sporosarcina_sp._MAG_01__testmultiplegenomes.RAST.CDS.1930) and (Sporosarcina_sp._MAG_01__testmultiplegenomes.RAST.CDS.1929 or Sporosarcina_sp._MAG_01__testmultiplegenomes.RAST.CDS.1414) and (Sporosarcina_sp._MAG_01__testmultiplegenomes.RAST.CDS.1416 or Sporosarcina_sp._MAG_01__testmultiplegenomes.RAST.CDS.1931 or Sporosarcina_sp._MAG_01__testmultiplegenomes.RAST.CDS.293) and Sporosarcina_sp._MAG_01__testmultiplegenomes.RAST.CDS.1417

86. Gly-Leu ABC transporters, EC 3.A.1.5.-
   H2O [cytosol_0] + ATP [cytosol_0] + Gly-Leu [extracellular_0] → ADP [cytosol_0] + Phosphate [cytosol_0] + H+ [cytosol_0] + Gly-Leu [cytosol_0]
   Genes: Sporosarcina_sp._MAG_01__testmultiplegenomes.RAST.CDS.623

87. Biotin ABC transporter
   H2O [cytosol_0] + ATP [cytosol_0] + BIOT [extracellular_0] → ADP [cytosol_0] + Phosphate [cytosol_0] + H+ [cytosol_0] + BIOT [cytosol_0]
   Genes: Sporosarcina_sp._MAG_01__testmultiplegenomes.RAST.CDS.2630

88. Biotin uptake
   H+ [extracellular_0] + BIOT [extracellular_0] ⇌ BIOT [cytosol_0] + H+ [cytosol_0]
   Genes: unknown gene

89. ABC type manganese permease complex, EC 3.6.3.35, 3.A.1.15.-, 7.2.2.c
   H2O [cytosol_0] + ATP [cytosol_0] + Mn2+ [extracellular_0] → ADP [cytosol_0] + Phosphate [cytosol_0] + Mn2+ [cytosol_0] + H+ [cytosol_0]
   Genes: Sporosarcina_sp._MAG_01__testmultiplegenomes.RAST.CDS.1744 and Sporosarcina_sp._MAG_01__testmultiplegenomes.RAST.CDS.2435 and (Sporosarcina_sp._MAG_01__testmultiplegenomes.RAST.CDS.2434 or Sporosarcina_sp._MAG_01__testmultiplegenomes.RAST.CDS.1743)

90. Vitamin ABC transport
   H2O [cytosol_0] + ATP [cytosol_0] + Vitamin B12 [extracellular_0] → ADP [cytosol_0] + Phosphate [cytosol_0] + H+ [cytosol_0] + Vitamin B12 [cytosol_0]
   Genes: Sporosarcina_sp._MAG_01__testmultiplegenomes.RAST.CDS.326 or Sporosarcina_sp._MAG_01__testmultiplegenomes.RAST.CDS.327 or Sporosarcina_sp._MAG_01__testmultiplegenomes.RAST.CDS.328

91. choline transport via proton symport (periplasm)
   H+ [extracellular_0] + Choline [extracellular_0] ⇌ H+ [cytosol_0] + Choline [cytosol_0]
   Genes: Sporosarcina_sp._MAG_01__testmultiplegenomes.RAST.CDS.2187

92. Dipeptide transport via ABC system (gly-glu)
   H2O [cytosol_0] + ATP [cytosol_0] + gly-glu-L [extracellular_0] → ADP [cytosol_0] + Phosphate [cytosol_0] + H+ [cytosol_0] + gly-glu-L [cytosol_0]
   Genes: Sporosarcina_sp._MAG_01__testmultiplegenomes.RAST.CDS.623

93. L-valine transport in via proton symport
   H+ [extracellular_0] + L-Valine [extracellular_0] ⇌ H+ [cytosol_0] + L-Valine [cytosol_0]
   Genes: Sporosarcina_sp._MAG_01__testmultiplegenomes.RAST.CDS.1633

94. methanesulfonate transport via ABC system
   H2O [cytosol_0] + ATP [cytosol_0] + methanesulfonate [extracellular_0] → ADP [cytosol_0] + Phosphate [cytosol_0] + H+ [cytosol_0] + methanesulfonate [cytosol_0]
   Genes: Sporosarcina_sp._MAG_01__testmultiplegenomes.RAST.CDS.1200

95. oligopeptide transporting ATPase, EC 3.6.3.23, 3.A.1.5.-
   H2O [cytosol_0] + ATP [cytosol_0] + Ala-Gln [extracellular_0] → ADP [cytosol_0] + Phosphate [cytosol_0] + H+ [cytosol_0] + Ala-Gln [cytosol_0]
   Genes: Sporosarcina_sp._MAG_01__testmultiplegenomes.RAST.CDS.623

96. Uracil permease, EC 2.A.40.-.-
   H+ [extracellular_0] + Uracil [extracellular_0] ⇌ H+ [cytosol_0] + Uracil [cytosol_0]
   Genes: Sporosarcina_sp._MAG_01__testmultiplegenomes.RAST.CDS.2482 or Sporosarcina_sp._MAG_01__testmultiplegenomes.RAST.CDS.2694 or Sporosarcina_sp._MAG_01__testmultiplegenomes.RAST.CDS.2694

97. Dipeptide transport via ABC system (met-ala), EC 3.A.1.5.-
   H2O [cytosol_0] + ATP [cytosol_0] + met-L-ala-L [extracellular_0] → ADP [cytosol_0] + Phosphate [cytosol_0] + H+ [cytosol_0] + met-L-ala-L [cytosol_0]
   Genes: Sporosarcina_sp._MAG_01__testmultiplegenomes.RAST.CDS.623

98. Dipeptide transport via ABC system (gly-asn), EC 3.A.1.5.-
   H2O [cytosol_0] + ATP [cytosol_0] + gly-asn-L [extracellular_0] → ADP [cytosol_0] + Phosphate [cytosol_0] + H+ [cytosol_0] + gly-asn-L [cytosol_0]
   Genes: Sporosarcina_sp._MAG_01__testmultiplegenomes.RAST.CDS.623

99. Methanol diffusion
   Methanol [extracellular_0] ⇌ Methanol [cytosol_0]
   Genes: unknown gene

100. oligopeptide transporting ATPase, EC 3.6.3.23, 3.A.1.5.-
   H2O [cytosol_0] + ATP [cytosol_0] + Ala-His [extracellular_0] → ADP [cytosol_0] + Phosphate [cytosol_0] + H+ [cytosol_0] + Ala-His [cytosol_0]
   Genes: Sporosarcina_sp._MAG_01__testmultiplegenomes.RAST.CDS.623

101. thiamine transport via ABC system, EC 7.6.2.p
   H2O [cytosol_0] + ATP [cytosol_0] + Thiamin [extracellular_0] → ADP [cytosol_0] + Phosphate [cytosol_0] + H+ [cytosol_0] + Thiamin [cytosol_0]
   Genes: Sporosarcina_sp._MAG_01__testmultiplegenomes.RAST.CDS.772 or Sporosarcina_sp._MAG_01__testmultiplegenomes.RAST.CDS.771

102. Adenosylcobalamin transport via ABC system (periplasm), EC 3.6.3.33
   H2O [cytosol_0] + ATP [cytosol_0] + Calomide [extracellular_0] → ADP [cytosol_0] + Phosphate [cytosol_0] + H+ [cytosol_0] + Calomide [cytosol_0]
   Genes: Sporosarcina_sp._MAG_01__testmultiplegenomes.RAST.CDS.326 or Sporosarcina_sp._MAG_01__testmultiplegenomes.RAST.CDS.327 or Sporosarcina_sp._MAG_01__testmultiplegenomes.RAST.CDS.328

103. D-alanyl-D-alanine (DalaDala) transport via ABC system (periplasm), EC 3.6.3.23
   H2O [cytosol_0] + ATP [cytosol_0] + Ala-Ala [extracellular_0] → ADP [cytosol_0] + Phosphate [cytosol_0] + H+ [cytosol_0] + Ala-Ala [cytosol_0]
   Genes: (Sporosarcina_sp._MAG_01__testmultiplegenomes.RAST.CDS.1194 or Sporosarcina_sp._MAG_01__testmultiplegenomes.RAST.CDS.2073) or Sporosarcina_sp._MAG_01__testmultiplegenomes.RAST.CDS.2071 or Sporosarcina_sp._MAG_01__testmultiplegenomes.RAST.CDS.2072

104. TRANS-RXN-213.ce
   Formate [cytosol_0] + Oxalate [extracellular_0] ⇌ Formate [extracellular_0] + Oxalate [cytosol_0]
   Genes: Sporosarcina_sp._MAG_01__testmultiplegenomes.RAST.CDS.2304

105. ARGt2
   L-Arginine [extracellular_0] + H+ [extracellular_0] ⇌ H+ [cytosol_0] + L-Arginine [cytosol_0]
   Genes: unknown gene

106. L-proline transport in via proton symport
   L-Proline [extracellular_0] + H+ [extracellular_0] ⇌ H+ [cytosol_0] + L-Proline [cytosol_0]
   Genes: unknown gene

107. Pyridoxal transport
   Pyridoxal [extracellular_0] ⇌ Pyridoxal [cytosol_0]
   Genes: unknown gene

108. folate transport via proton simport
   Folate [extracellular_0] + H+ [extracellular_0] ⇌ H+ [cytosol_0] + Folate [cytosol_0]
   Genes: unknown gene

109. L-asparagine transport in via proton symport
   H+ [extracellular_0] + L-Asparagine [extracellular_0] ⇌ L-Asparagine [cytosol_0] + H+ [cytosol_0]
   Genes: unknown gene

110. PHEt6, EC 2.A.3.1.-
   H+ [extracellular_0] + L-Phenylalanine [extracellular_0] ⇌ L-Phenylalanine [cytosol_0] + H+ [cytosol_0]
   Genes: unknown gene

111. L-glutamine reversible transport via proton symport
   L-Glutamine [extracellular_0] + H+ [extracellular_0] ⇌ H+ [cytosol_0] + L-Glutamine [cytosol_0]
   Genes: unknown gene

112. S adenosylmethionine permease SAM3
   H+ [extracellular_0] + S-Adenosyl-L-methionine [extracellular_0] ⇌ S-Adenosyl-L-methionine [cytosol_0] + H+ [cytosol_0]
   Genes: unknown gene

113. L-cysteine reversible transport via proton symport
   L-Cysteine [extracellular_0] + H+ [extracellular_0] ⇌ L-Cysteine [cytosol_0] + H+ [cytosol_0]
   Genes: unknown gene

114. TYRt6, EC 2.A.3.1.-
   L-Tyrosine [extracellular_0] + H+ [extracellular_0] ⇌ H+ [cytosol_0] + L-Tyrosine [cytosol_0]
   Genes: unknown gene

115. glycine transport in/out via proton symport, EC 2.A.3.1.-
   Glycine [extracellular_0] + H+ [extracellular_0] ⇌ H+ [cytosol_0] + Glycine [cytosol_0]
   Genes: unknown gene

116. L-tryptophan transport in via proton symport, EC 2.A.3.1.-
   L-Tryptophan [extracellular_0] + H+ [extracellular_0] ⇌ H+ [cytosol_0] + L-Tryptophan [cytosol_0]
   Genes: unknown gene

117. HISt2
   L-Histidine [extracellular_0] + H+ [extracellular_0] ⇌ L-Histidine [cytosol_0] + H+ [cytosol_0]
   Genes: unknown gene

118. Nicotinate transport Plasma membrane
   Niacin [extracellular_0] ⇌ Niacin [cytosol_0]
   Genes: unknown gene

119. Heme transport via ABC system
   H2O [cytosol_0] + ATP [cytosol_0] + Heme [extracellular_0] ⇌ Phosphate [cytosol_0] + Heme [cytosol_0] + H+ [cytosol_0] + ADP [cytosol_0]
   Genes: unknown gene

120. THRt2
   H+ [extracellular_0] + L-Threonine [extracellular_0] ⇌ H+ [cytosol_0] + L-Threonine [cytosol_0]
   Genes: unknown gene

121. SERt2, EC 2.A.42.-.-
   H+ [extracellular_0] + L-Serine [extracellular_0] ⇌ L-Serine [cytosol_0] + H+ [cytosol_0]
   Genes: unknown gene

122. Pantothenate reversible transport via proton symport
   PAN [extracellular_0] + H+ [extracellular_0] ⇌ H+ [cytosol_0] + PAN [cytosol_0]
   Genes: unknown gene

123. Chlorideproton antiport
   H+ [cytosol_0] + 2 Cl- [extracellular_0] → 2 Cl- [cytosol_0] + H+ [extracellular_0]
   Genes: unknown gene

124. M-diaminopimelic acid ABC transport (periplasm), EC 7.4.2.-
   H2O [cytosol_0] + ATP [cytosol_0] + meso-2,6-Diaminopimelate [extracellular_0] → H+ [cytosol_0] + ADP [cytosol_0] + Phosphate [cytosol_0] + meso-2,6-Diaminopimelate [cytosol_0]
   Genes: unknown gene

125. Transport of arabinose low affinity extracellular
   D-Arabinose [extracellular_0] → D-Arabinose [cytosol_0]
   Genes: unknown gene

126. potassium transport out via proton antiport, EC 2.A.37.-.-
   K+ [extracellular_0] + H+ [cytosol_0] → H+ [extracellular_0] + K+ [cytosol_0]
   Genes: unknown gene

127. 4-Hydroxybenzoate transport via proton symport
   H+ [extracellular_0] + 4-Hydroxybenzoate [extracellular_0] → 4-Hydroxybenzoate [cytosol_0] + H+ [cytosol_0]
   Genes: unknown gene

128. NADP transporter
   NADP [extracellular_0] → NADP [cytosol_0]
   Genes: unknown gene

129. 1,2 diacylglycerol transport via flipping (periplasm to cytoplasm, n-C18:0)
   1,2-Diacyl-sn-glycerol dioctadecanoyl [extracellular_0] → 1,2-Diacyl-sn-glycerol dioctadecanoyl [cytosol_0]
   Genes: unknown gene

130. Copper transporting ATPase, EC 3.6.3.-, 3.6.3.4, 3.A.3.-.-
   H2O [cytosol_0] + ATP [cytosol_0] + Cu2+ [cytosol_0] → ADP [cytosol_0] + Phosphate [cytosol_0] + Cu2+ [extracellular_0] + H+ [cytosol_0]
   Genes: Sporosarcina_sp._MAG_01__testmultiplegenomes.RAST.CDS.844 or Sporosarcina_sp._MAG_01__testmultiplegenomes.RAST.CDS.2707 or Sporosarcina_sp._MAG_01__testmultiplegenomes.RAST.CDS.2237

131. Copper transport via ABC system
   H2O [cytosol_0] + ATP [cytosol_0] + Cu2+ [extracellular_0] → ADP [cytosol_0] + Phosphate [cytosol_0] + Cu2+ [cytosol_0] + H+ [cytosol_0]
   Genes: Sporosarcina_sp._MAG_01__testmultiplegenomes.RAST.CDS.2237 or Sporosarcina_sp._MAG_01__testmultiplegenomes.RAST.CDS.2707 or Sporosarcina_sp._MAG_01__testmultiplegenomes.RAST.CDS.844

132. Nitrate reductase cytochrome-c type (2 protons translocated)
   3 H+ [extracellular_0] + Nitrate [cytosol_0] + Cytochrome-C-red [cytosol_0] → H2O [cytosol_0] + Nitrite [cytosol_0] + Cytochrome-C-ox [cytosol_0]
   Genes: Sporosarcina_sp._MAG_01__testmultiplegenomes.RAST.CDS.1356

133. cytochrome-c reductase (ubiquinol: 2 protons)
   Ubiquinol-8 [cytosol_0] + 2 Cytochrome-C-ox [cytosol_0] → Ubiquinone-8 [cytosol_0] + 2 Cytochrome-C-red [cytosol_0] + 2 H+ [extracellular_0]
   Genes: unknown gene

134. cytochrome-c oxidase (2 protons translocated)
   6 H+ [cytosol_0] + Cytochrome-C-red [cytosol_0] + 0.5 O2 [cytosol_0] → Cytochrome-C-ox [cytosol_0] + H2O [cytosol_0] + 4 H+ [extracellular_0]
   Genes: unknown gene

135. Na plus glutamate symport
   L-Glutamate [extracellular_0] + Na+ [extracellular_0] ⇌ L-Glutamate [cytosol_0] + Na+ [cytosol_0]
   Genes: (Sporosarcina_sp._MAG_01__testmultiplegenomes.RAST.CDS.547 or Sporosarcina_sp._MAG_01__testmultiplegenomes.RAST.CDS.1206 or Sporosarcina_sp._MAG_01__testmultiplegenomes.RAST.CDS.186) or Sporosarcina_sp._MAG_01__testmultiplegenomes.RAST.CDS.774

136. GLUt2
   L-Glutamate [cytosol_0] + H+ [cytosol_0] → L-Glutamate [extracellular_0] + H+ [extracellular_0]
   Genes: Sporosarcina_sp._MAG_01__testmultiplegenomes.RAST.CDS.1165 or (Sporosarcina_sp._MAG_01__testmultiplegenomes.RAST.CDS.1165 or Sporosarcina_sp._MAG_01__testmultiplegenomes.RAST.CDS.547 or Sporosarcina_sp._MAG_01__testmultiplegenomes.RAST.CDS.186) or Sporosarcina_sp._MAG_01__testmultiplegenomes.RAST.CDS.774

137. spermidine transport via ABC system, EC 3.6.3.31
   H2O [cytosol_0] + ATP [cytosol_0] + Spermidine [extracellular_0] → ADP [cytosol_0] + Phosphate [cytosol_0] + H+ [cytosol_0] + Spermidine [cytosol_0]
   Genes: Sporosarcina_sp._MAG_01__testmultiplegenomes.RAST.CDS.506 or Sporosarcina_sp._MAG_01__testmultiplegenomes.RAST.CDS.507 or Sporosarcina_sp._MAG_01__testmultiplegenomes.RAST.CDS.504 or Sporosarcina_sp._MAG_01__testmultiplegenomes.RAST.CDS.505

138. spermidine transport in via proton antiport
   Spermidine [cytosol_0] + H+ [extracellular_0] ⇌ H+ [cytosol_0] + Spermidine [extracellular_0]
   Genes: unknown gene

139. Mg2 plus importing ATPase, EC 3.6.3.2, 7.2.2.m
   H2O [cytosol_0] + ATP [cytosol_0] + Mg [extracellular_0] → ADP [cytosol_0] + Phosphate [cytosol_0] + H+ [cytosol_0] + Mg [cytosol_0]
   Genes: unknown gene

140. magnesium transport in/out via permease (no H+), EC 1.A.35.-.-
   Mg [cytosol_0] ⇌ Mg [extracellular_0]
   Genes: Sporosarcina_sp._MAG_01__testmultiplegenomes.RAST.CDS.2107

141. L-lysine transport in via proton symport (periplasm)
   L-Lysine [extracellular_0] + H+ [extracellular_0] ⇌ L-Lysine [cytosol_0] + H+ [cytosol_0]
   Genes: Sporosarcina_sp._MAG_01__testmultiplegenomes.RAST.CDS.2771 or Sporosarcina_sp._MAG_01__testmultiplegenomes.RAST.CDS.577

142. L lysine transport out via proton antiport reversible
   H+ [extracellular_0] + L-Lysine [cytosol_0] → L-Lysine [extracellular_0] + H+ [cytosol_0]
   Genes: unknown gene